Path2Models BMID000000140919: Ubiquinone and other terpenoid-quinone biosynthesis
Organism: Xenopus laevis
17 reactions and 11 genes.
The model assigns no subsystems; reactions are grouped by the KEGG pathway of their KEGG reaction, so a group may be only a fragment of its pathway. Arrows are two-way because the pipeline did not curate directions.

1. S-adenosyl-L-methionine:3-Polyprenyl-4,5-dihydroxylate 5-O-methyltransferase (MNXR60915_i), EC 2.1.1.114
   S-adenosyl-L-homocysteine + 3-Polyprenyl-4-hydroxy-5-methoxybenzoate <=> S-adenosyl-L-methionine + 3-Polyprenyl-4,5-dihydroxybenzoate  (intracellular)
   Genes: coq3.L

2. S-adenosyl-L-methionine:3-hexaprenyl-4,5-dihydroxylate O-methyltransferase (MNXR15764_i), EC 2.1.1.114
   H(+) + S-adenosyl-L-homocysteine + 3-all-trans-hexaprenyl-4-hydroxy-5-methoxybenzoate <=> S-adenosyl-L-methionine + 3-all-trans-hexaprenyl-4,5-dihydroxybenzoate  (intracellular)
   Genes: coq3.L

3. R08774 (MNXR60917_i), EC 2.1.1.201
   S-adenosyl-L-homocysteine + 2-Polyprenyl-3-methyl-6-methoxy-1,4-benzoquinone <=> S-adenosyl-L-methionine + 2-Polyprenyl-6-methoxy-1,4-benzoquinone  (intracellular)
   Genes: coq5.L

4. R08773 (MNXR18374_i), EC 1.14.13.-
   H2O + 2-Polyprenyl-6-methoxy-1,4-benzoquinone <=> dioxygen + 2-Polyprenyl-6-methoxyphenol  (intracellular)
   Genes: coq6.L

5. 4-Hydroxyphenylpyruvate:oxygen oxidoreductase (hydroxylating,decarboxylating) (MNXR120_i), EC 1.13.11.27
   CO(2) + homogentisate <=> 3-(4-hydroxyphenyl)pyruvate + dioxygen  (intracellular)
   Genes: LOC100037181 or hpd-like.2.L or hpd.L

6. L-tyrosine:2-oxoglutarate aminotransferase (MNXR32524_i), EC 2.6.1.1, 2.6.1.5, 2.6.1.57, 2.6.1.9
   2-oxoglutarate + L-tyrosine zwitterion <=> 3-(4-hydroxyphenyl)pyruvate + L-glutamate  (intracellular)
   Genes: got2.L or got1.S

7. R04982 (MNXR15863_i), EC 1.14.13.-
   H2O + 2-hexaprenyl-6-methoxy-1,4-benzoquinone <=> dioxygen + 2-hexaprenyl-6-methoxyphenol  (intracellular)
   Genes: coq6.L

8. R08775 (MNXR60918_i), EC 1.14.13.-
   H2O + NADP(+) + 2-Polyprenyl-3-methyl-5-hydroxy-6-methoxy-1,4-benzoquinone <=> H(+) + dioxygen + NADPH + 2-Polyprenyl-3-methyl-6-methoxy-1,4-benzoquinone  (intracellular)
   Genes: coq7.L

9. R04984 (MNXR59753_i), EC 1.14.13.-
   H(+) + H2O + NADP(+) + 2-Hexaprenyl-3-methyl-5-hydroxy-6-methoxy-1,4-benzoquinone <=> H(+) + dioxygen + NADPH + 2-Hexaprenyl-3-methyl-6-methoxy-1,4-benzoquinone  (intracellular)
   Genes: coq7.L

10. R04983 (MNXR59752_i), EC 2.1.1.201
   H(+) + S-adenosyl-L-homocysteine + 2-Hexaprenyl-3-methyl-6-methoxy-1,4-benzoquinone <=> S-adenosyl-L-methionine + 2-hexaprenyl-6-methoxy-1,4-benzoquinone  (intracellular)
   Genes: coq5.L

11. R08781 (MNXR60921_i), EC 2.1.1.114, 2.1.1.64
   S-adenosyl-L-homocysteine + Ubiquinone <=> S-adenosyl-L-methionine + 2-Polyprenyl-3-methyl-5-hydroxy-6-methoxy-1,4-benzoquinone  (intracellular)
   Genes: coq3.L

12. S-adenosyl-L-methionine:2-hexaprenyl-3-methyl-5-hydroxy-6-methoxy-1,4-benzoquinone 3-O-methyltransferase (MNXR59338_i), EC 2.1.1.114
   Ubiquinone-6 + S-adenosyl-L-homocysteine <=> S-adenosyl-L-methionine + 2-Hexaprenyl-3-methyl-5-hydroxy-6-methoxy-1,4-benzoquinone  (intracellular)
   Genes: coq3.L

13. S-adenosyl-L-methionine:2-nonaprenyl-3-methyl-5-hydroxy-6-methoxy-1,4-benzoquinone 3-O-methyltransferase (MNXR60376_i), EC 2.1.1.64
   H(+) + S-adenosyl-L-homocysteine + Ubiquinone-9 <=> S-adenosyl-L-methionine + 3-demethylubiquinone-9  (intracellular)
   Genes: coq3.L

14. peptidyl-glutamate 4-carboxylase (2-methyl-3-phytyl-1,4-naphthoquinone-epoxidizing) (MNXR59796_i), EC 4.1.1.90
   H2O + 2,3-epoxyphylloquinone + Gla protein <=> CO(2) + phyllohydroquinone + dioxygen + Gla protein precursor  (intracellular)
   Genes: ggcx.L

15. NADH:phylloquinone oxidoreductase (MNXR56398_i), EC 1.6.5.2
   H(+) + NADH(2-) + Phylloquinone <=> phyllohydroquinone + NAD(+)  (intracellular)
   Genes: nqo1.L

16. NADH:menaquinone oxidoreductase (MNXR59431_i), EC 1.6.5.2
   H(+) + NADH(2-) + Menaquinone <=> NAD(+) + Menaquinol  (intracellular)
   Genes: nqo1.L

17. peptidyl-glutamate 4-carboxylase (menaquinone-epoxidizing) (MNXR61292_i), EC 4.1.1.90
   H2O + Gla protein + 2,3-Epoxymenaquinone <=> CO(2) + dioxygen + Menaquinol + Gla protein precursor  (intracellular)
   Genes: ggcx.L